Peptidoglycan biosynthesis - Nitrosomonas eutropha
KEGG pathway net00550
Organism: Nitrosomonas eutropha (Prokaryotes > Bacteria > Betaproteobacteria > Nitrosomonas)
Projected from a reference pathway through KEGG orthologs, so not all of it need apply to this organism.
Class: Metabolism > Glycan biosynthesis and metabolism

[Reactions]
UDP-N-acetyl-alpha-D-glucosamine => UDP-N-acetyl-3-(1-carboxyvinyl)-D-glucosamine. Phosphoenolpyruvate + UDP-N-acetyl-alpha-D-glucosamine <=> UDP-N-acetyl-3-(1-carboxyvinyl)-D-glucosamine + Orthophosphate (R00660, EC 2.5.1.7). Catalysed by UDP-N-acetylglucosamine 1-carboxyvinyltransferase: Neut_1556.
UDP-N-acetyl-3-(1-carboxyvinyl)-D-glucosamine => UDP-N-acetylmuramate. UDP-N-acetylmuramate + NAD+ <=> UDP-N-acetyl-3-(1-carboxyvinyl)-D-glucosamine + NADH + H+ (R03191, EC 1.3.1.98). Catalysed by UDP-N-acetylmuramate dehydrogenase: Neut_0244.
UDP-N-acetylmuramate => UDP-N-acetylmuramoyl-L-alanine. ATP + UDP-N-acetylmuramate + L-Alanine <=> ADP + Orthophosphate + UDP-N-acetylmuramoyl-L-alanine (R03193, EC 6.3.2.8). Catalysed by UDP-N-acetylmuramate--alanine ligase: Neut_0245.
UDP-N-acetylmuramoyl-L-alanine => UDP-N-acetylmuramoyl-L-alanyl-D-glutamate. ATP + UDP-N-acetylmuramoyl-L-alanine + D-Glutamate <=> ADP + Orthophosphate + UDP-N-acetylmuramoyl-L-alanyl-D-glutamate (R02783, EC 6.3.2.9). Catalysed by UDP-N-acetylmuramoylalanine--D-glutamate ligase: Neut_0248.
UDP-N-acetylmuramoyl-L-alanyl-gamma-D-glutamyl-L-lysine + D-Alanyl-D-alanine => UDPMurNAc(oyl-L-Ala-D-gamma-Glu-L-Lys-D-Ala-D-Ala). ATP + UDP-N-acetylmuramoyl-L-alanyl-gamma-D-glutamyl-L-lysine + D-Alanyl-D-alanine <=> ADP + Orthophosphate + UDPMurNAc(oyl-L-Ala-D-gamma-Glu-L-Lys-D-Ala-D-Ala) (R04573, EC 6.3.2.10). Catalysed by UDP-N-acetylmuramoyl-tripeptide--D-alanyl-D-alanine ligase: Neut_0250, Neut_0907, Neut_0908.
UDPMurNAc(oyl-L-Ala-D-gamma-Glu-L-Lys-D-Ala-D-Ala) + di-trans,poly-cis-Undecaprenyl phosphate => MurAc(oyl-L-Ala-D-gamma-Glu-L-Lys-D-Ala-D-Ala)-diphospho-undecaprenol. UDPMurNAc(oyl-L-Ala-D-gamma-Glu-L-Lys-D-Ala-D-Ala) + di-trans,poly-cis-Undecaprenyl phosphate <=> UMP + MurAc(oyl-L-Ala-D-gamma-Glu-L-Lys-D-Ala-D-Ala)-diphospho-undecaprenol (R05629, EC 2.7.8.13). Catalysed by phospho-N-acetylmuramoyl-pentapeptide-transferase: Neut_0249.
MurAc(oyl-L-Ala-D-gamma-Glu-L-Lys-D-Ala-D-Ala)-diphospho-undecaprenol => Undecaprenyl-diphospho-N-acetylmuramoyl-(N-acetylglucosamine)-L-alanyl-gamma-D-glutamyl-L-lysyl-D-alanyl-D-alanine. MurAc(oyl-L-Ala-D-gamma-Glu-L-Lys-D-Ala-D-Ala)-diphospho-undecaprenol + UDP-N-acetyl-alpha-D-glucosamine <=> Undecaprenyl-diphospho-N-acetylmuramoyl-(N-acetylglucosamine)-L-alanyl-gamma-D-glutamyl-L-lysyl-D-alanyl-D-alanine + UDP (R05662, EC 2.4.1.227). Catalysed by UDP-N-acetylglucosamine--N-acetylmuramyl-(pentapeptide) pyrophosphoryl-undecaprenol N-acetylglucosamine transferase: Neut_0246.
UDP-N-acetylmuramoyl-L-alanyl-D-glutamate => UDP-N-acetylmuramoyl-L-alanyl-gamma-D-glutamyl-meso-2,6-diaminopimelate. ATP + UDP-N-acetylmuramoyl-L-alanyl-D-glutamate + meso-2,6-Diaminoheptanedioate <=> ADP + Orthophosphate + UDP-N-acetylmuramoyl-L-alanyl-gamma-D-glutamyl-meso-2,6-diaminopimelate (R02788, EC 6.3.2.13). Catalysed by UDP-N-acetylmuramoyl-L-alanyl-D-glutamate--2,6-diaminopimelate ligase: Neut_0251.
UDP-N-acetylmuramoyl-L-alanyl-gamma-D-glutamyl-meso-2,6-diaminopimelate + D-Alanyl-D-alanine => UDP-N-acetylmuramoyl-L-alanyl-D-glutamyl-6-carboxy-L-lysyl-D-alanyl-D-alanine. ATP + UDP-N-acetylmuramoyl-L-alanyl-gamma-D-glutamyl-meso-2,6-diaminopimelate + D-Alanyl-D-alanine <=> ADP + Orthophosphate + UDP-N-acetylmuramoyl-L-alanyl-D-glutamyl-6-carboxy-L-lysyl-D-alanyl-D-alanine (R04617, EC 6.3.2.10). Catalysed by UDP-N-acetylmuramoyl-tripeptide--D-alanyl-D-alanine ligase: Neut_0250, Neut_0907, Neut_0908.
UDP-N-acetylmuramoyl-L-alanyl-D-glutamyl-6-carboxy-L-lysyl-D-alanyl-D-alanine + di-trans,poly-cis-Undecaprenyl phosphate => Undecaprenyl-diphospho-N-acetylmuramoyl-L-alanyl-D-glutamyl-meso-2,6-diaminopimeloyl-D-alanyl-D-alanine. UDP-N-acetylmuramoyl-L-alanyl-D-glutamyl-6-carboxy-L-lysyl-D-alanyl-D-alanine + di-trans,poly-cis-Undecaprenyl phosphate <=> UMP + Undecaprenyl-diphospho-N-acetylmuramoyl-L-alanyl-D-glutamyl-meso-2,6-diaminopimeloyl-D-alanyl-D-alanine (R05630, EC 2.7.8.13). Catalysed by phospho-N-acetylmuramoyl-pentapeptide-transferase: Neut_0249.
Undecaprenyl-diphospho-N-acetylmuramoyl-L-alanyl-D-glutamyl-meso-2,6-diaminopimeloyl-D-alanyl-D-alanine => Undecaprenyl-diphospho-N-acetylmuramoyl-(N-acetylglucosamine)-L-alanyl-D-glutamyl-meso-2,6-diaminopimeloyl-D-alanyl-D-alanine. Undecaprenyl-diphospho-N-acetylmuramoyl-L-alanyl-D-glutamyl-meso-2,6-diaminopimeloyl-D-alanyl-D-alanine + UDP-N-acetyl-alpha-D-glucosamine <=> Undecaprenyl-diphospho-N-acetylmuramoyl-(N-acetylglucosamine)-L-alanyl-D-glutamyl-meso-2,6-diaminopimeloyl-D-alanyl-D-alanine + UDP (R05032, EC 2.4.1.227). Catalysed by UDP-N-acetylglucosamine--N-acetylmuramyl-(pentapeptide) pyrophosphoryl-undecaprenol N-acetylglucosamine transferase: Neut_0246.
UDP-N-acetyl-3-(1-carboxyvinyl)-D-glucosamine => UDP-N-acetylmuramate. UDP-N-acetylmuramate + NADP+ <=> UDP-N-acetyl-3-(1-carboxyvinyl)-D-glucosamine + NADPH + H+ (R03192, EC 1.3.1.98). Catalysed by UDP-N-acetylmuramate dehydrogenase: Neut_0244.
D-Alanine <=> D-Alanyl-D-alanine. ATP + 2 D-Alanine <=> ADP + Orthophosphate + D-Alanyl-D-alanine (R01150, EC 6.3.2.4). Catalysed by D-alanine-D-alanine ligase: Neut_0243.
trans,trans-Farnesyl diphosphate => di-trans,poly-cis-Undecaprenyl diphosphate. trans,trans-Farnesyl diphosphate + 8 Isopentenyl diphosphate <=> di-trans,poly-cis-Undecaprenyl diphosphate + 8 Diphosphate (R06447, EC 2.5.1.31). Catalysed by undecaprenyl diphosphate synthase: Neut_2031.
di-trans,poly-cis-Undecaprenyl diphosphate => di-trans,poly-cis-Undecaprenyl phosphate. di-trans,poly-cis-Undecaprenyl diphosphate + H2O <=> di-trans,poly-cis-Undecaprenyl phosphate + Orthophosphate (R05627, EC 3.6.1.27). Catalysed by undecaprenyl-diphosphatase: Neut_0195.

[Other genes on the map]
Neut_0252: peptidoglycan synthetase FtsI [K03587; EC 3.4.16.4]
Neut_0247: cell division-specific peptidoglycan biosynthesis regulator FtsW [K03588; EC 2.4.99.28]
Neut_0495: monofunctional biosynthetic peptidoglycan transglycosylase [K03814; EC 2.4.99.28]
Neut_1808: penicillin-binding protein, 1A family protein [K05366; EC 2.4.99.28, 3.4.16.4]
Neut_1589: cell elongation-specific peptidoglycan D,D-transpeptidase [K05515; EC 3.4.16.4]
Neut_1588: cell elongation-specific peptidoglycan biosynthesis regulator RodA [K05837; EC 2.4.99.28]
Neut_0761: penicillin-binding protein 6, Serine peptidase, MEROPS family S11 [K07258; EC 3.4.16.4]
Neut_0223: D-Ala-D-Ala carboxypeptidase PBP3, Serine peptidase, MEROPS family S13 [K07259; EC 3.4.16.4, 3.4.21.-]
